Organism: Arabidopsis thaliana
Source: PlantRegMap
Method: promoter scan with the factor's binding motif, no further support

Genes with the motif in their promoter (158):
AT2G05642, PRMT11, ATGLR1.2, KAT2, AT5G61865, LAF1, AT2G35733, AT1G01670, SVL5, AT1G60783, AT4G09120, AT3G30247, AT3G30370, LCR72, AT3G60328, VAD1, VIM4, CYP71B6, AT1G63380, RPL24, XTH5, GONST3, TKL, PP2-A4, UNE11,
RDM4, TFIIIA, AT1G31040, AT5G37040, AT1G43760, AT5G06440, ATMAK3, AT2G15640, AT2G21570, KUP10, NRPB8A, AT3G20966, AT5G03880, SCRL8, AT4G00320, AT1G62620, ATYKT62, AT5G53144, AT1G70570, AT3G27480, DHDPS2, AT4G39675, AT1G15175, AT1G28510, AT1G13480,
AT2G46100, SDH8, AT3G32930, AT4G14615, AT1G76480, DLAH, AT1G52140, TGH, AT1G02290, AT3G17400, AT1G28890, PUX4, AT1G28350, AT2G48100, AT5G22870, FHIT, PLC4, CIPK23, AT1G79529, BGLU16, AT4G00280, AT2G41650, AT5G63620, AT2G30530, RLP56,
AT5G05020, AT3G14395, AT3G29765, AT5G15110, AT2G47740, AT1G28850, ccmFC, AT2G30115, MYB12, AT1G19200, COPT2, AT3G58940, PSRP4, WPP1, CHX19, AT1G19160, AT2G01920, AT4G22810, AT4G12370, AT1G02830, AT1G55550, AT1G54310, CDC20.5, MEE25, AT4G03292,
AT2G23780, AT4G22190, AT3G33187, UBC12, AT3G05345, AT1G21160, PME1, AT1G50380, AT5G04090, EMB3143, AT1G54950, AT3G32920, AT3G58230, AT2G19890, ARFB1B, AT2G20784, AT1G72490, AT2G48090, PYR1, YAB3, AT5G24352, AT4G33170, LSH2, AT1G62030, AT1G74300,
AT1G77010, ADNT1, AT4G05240, AT1G72960, AT3G46810, AT5G61330, UBC16, BRK1, AT1G75920, ATMG00190, SEC5B, AT2G17160, AT1G38131, AT5G26100, AT1G63370, AT1G46984, AGL89, AT4G16680, TFIIB, orf107b, STL2P, AT4G36515, NAC006, ACX1, AT5G03490,
AT3G24100, AT3G01520, PQL3, AT3G45620, AT1G15180, NF-YB13, dNK, AT4G31460

Regulon: AT5G22890 targets
Family: C2H2
Product: C2H2 and C2HC zinc fingers superfamily protein
